Inositol phosphate metabolism - Bacillus paramycoides JYZ-SD5
KEGG pathway bpay00562
Organism: Bacillus paramycoides JYZ-SD5 (Prokaryotes > Bacteria > Bacilli > Caryophanales)
Genes are placed on KEGG's reference pathway by orthology. The organism may not use every step.
Only part of this genome's gene assignments is listed here.
Class: Metabolism > Carbohydrate metabolism

## Reactions
- myo-Inositol <=> 2,4,6/3,5-Pentahydroxycyclohexanone. myo-Inositol + NAD+ <=> 2,4,6/3,5-Pentahydroxycyclohexanone + NADH + H+ (R01183, EC 1.1.1.18). Catalysed by myo-inositol 2-dehydrogenase / D-chiro-inositol 1-dehydrogenase: iolG (AAG068_12350).
- 2-Deoxy-5-keto-D-gluconic acid => 2-Deoxy-5-keto-D-gluconic acid 6-phosphate. 2-Deoxy-5-keto-D-gluconic acid + ATP <=> 2-Deoxy-5-keto-D-gluconic acid 6-phosphate + ADP (R05661, EC 2.7.1.92). Catalysed by 5-dehydro-2-deoxygluconokinase: iolC (AAG068_12355).
- Glycerone phosphate => D-Glyceraldehyde 3-phosphate. D-Glyceraldehyde 3-phosphate <=> Glycerone phosphate (R01015, EC 5.3.1.1). Catalysed by triosephosphate isomerase (TIM): tpiA (AAG068_25625).
- 1D-chiro-Inositol <=> 1-Keto-D-chiro-inositol. 1D-chiro-Inositol + NAD+ <=> 1-Keto-D-chiro-inositol + NADH + H+ (R09951, EC 1.1.1.369). Catalysed by myo-inositol 2-dehydrogenase / D-chiro-inositol 1-dehydrogenase: iolG.
